Nitrogen metabolism - Caulobacter flavus
KEGG pathway cfh00910
Organism: Caulobacter flavus (Prokaryotes > Bacteria > Alphaproteobacteria > Caulobacter)
Projected from a reference pathway through KEGG orthologs, so not all of it need apply to this organism.
Class: Metabolism > Energy metabolism

Assimilatory nitrate reduction, nitrate => ammonia (module M00531, complete in this genome)
1. Nitrate <=> Nitrite. Nitrite + Acceptor + H2O <=> Nitrate + Reduced acceptor (R00798, EC 1.7.99.-). Catalysed by assimilatory nitrate reductase catalytic subunit: C1707_16750.
2. Nitrite => Ammonia. Ammonia + 3 NAD+ + 2 H2O <=> Nitrite + 3 NADH + 3 H+ (R00787, EC 1.7.1.4). Catalysed by nitrite reductase [NAD(P)H] small subunit: nirD (C1707_16745); nitrite reductase [NAD(P)H] large subunit: C1707_16740. Alternatively: Ammonia + 3 NADP+ + 2 H2O <=> Nitrite + 3 NADPH + 3 H+ (R00789, EC 1.7.1.4). Catalysed by nitrite reductase [NAD(P)H] small subunit: nirD; nitrite reductase [NAD(P)H] large subunit: C1707_16740.

Further reactions
  Ammonia => L-Glutamine. ATP + L-Glutamate + Ammonia <=> ADP + Orthophosphate + L-Glutamine (R00253, EC 6.3.1.2). Catalysed by glutamine synthetase: C1707_11935, C1707_11975, glnA (C1707_20080).
  L-Glutamate <=> Ammonia. L-Glutamate + NAD+ + H2O <=> 2-Oxoglutarate + Ammonia + NADH + H+ (R00243, EC 1.4.1.2). Catalysed by glutamate dehydrogenase: C1707_04630.
  L-Glutamate <=> Ammonia. L-Glutamate + NADP+ + H2O <=> 2-Oxoglutarate + Ammonia + NADPH + H+ (R00248, EC 1.4.1.13). Catalysed by glutamate synthase (NADPH) large chain: C1707_06675; glutamate synthase (NADPH) small chain: C1707_06680.
  L-Glutamine => L-Glutamate. 2 L-Glutamate + NADP+ <=> L-Glutamine + 2-Oxoglutarate + NADPH + H+ (R00114, EC 1.4.1.13). Catalysed by glutamate synthase (NADPH) large chain: C1707_06675; glutamate synthase (NADPH) small chain: C1707_06680.
  CO2 => HCO3-. HCO3- + H+ <=> CO2 + H2O (R10092, EC 4.2.1.1). Catalysed by carbonic anhydrase: C1707_05310, C1707_05330, C1707_18210.
  2-Nitropropane => Nitrite. Ethylnitronate + Oxygen + Reduced FMN <=> Acetaldehyde + Nitrite + FMN + H2O (R00025, EC 1.13.12.16). Catalysed by nitronate monooxygenase: C1707_11855, C1707_23885.

Other genes on the map
  C1707_16735: MFS transporter [K02575]
  C1707_22800: bicarbonate-binding protein [K15576]
  ntrB (C1707_22795): nitrate ABC transporter, permease protein [K15577]
  C1707_22790: nitrate ABC transporter ATP-binding protein [K15578; EC 7.3.2.4]

Modules complete in this genome
  Assimilatory nitrate reduction, nitrate => ammonia (M00531)
